L-arginine degradation via AST pathway in Photorhabdus luminescens

Class: Amino-acid degradation. Proteins placed by automatic annotation (unreviewed entries).

Sub-pathway: L-glutamate and succinate from L-arginine
Step 1 of 5: arginine N-succinyltransferase (EC 2.3.1.109). Genes: astA (SAMN02982990_02258, A0A1G5QUR9)
  succinyl-CoA + L-arginine = N(2)-succinyl-L-arginine + CoA + H(+) [RHEA:15185]
Step 2 of 5: N-succinylarginine dihydrolase (EC 3.5.3.23). Genes: astB (SAMN02982990_02260, A0A1G5QUC5)
  N(2)-succinyl-L-arginine + 2 H2O + 2 H(+) = N(2)-succinyl-L-ornithine + 2 NH4(+) + CO2 [RHEA:19533]
Step 4 of 5: succinylglutamate-semialdehyde dehydrogenase (EC 1.2.1.71). Genes: astD (SAMN02982990_02259, A0A1G5QTF6)
  N-succinyl-L-glutamate 5-semialdehyde + NAD(+) + H2O = N-succinyl-L-glutamate + NADH + 2 H(+) [RHEA:10812]
Step 5 of 5: succinylglutamate desuccinylase (EC 3.5.1.96). Genes: astE (SAMN02982990_02261, A0A1G5QSW4)
  N-succinyl-L-glutamate + H2O = L-glutamate + succinate [RHEA:15169]
